# Bile secretion - Macaca fascicularis (crab-eating macaque)
KEGG pathway mcf04976
Organism: Macaca fascicularis (crab-eating macaque) (Eukaryotes > Animals > Mammals > Primates)
Genes are placed on KEGG's reference pathway by orthology. The organism may not use every step.
Class: Organismal Systems > Digestive system

Bile is a vital secretion, essential for digestion and absorption of fats and fat-soluble vitamins in the small intestine. Moreover, bile is an important route of elimination for excess cholesterol and many waste product, bilirubin, drugs and toxic compounds. Bile secretion depends on the function of membrane transport systems in hepatocytes and cholangiocytes and on the structural and functional integrity of the biliary tree. The hepatocytes generate the so-called primary bile in their canaliculi. Cholangiocytes modify the canalicular bile by secretory and reabsorptive processes as bile passes through the bile ducts. The main solutes in bile are bile acids, which stimulate bile secretion osmotically, as well as facilitate the intestinal absorption of dietary lipids by their detergent properties. Bile acids are also important signalling molecules. Through the activation of nuclear receptors, they regulate their own synthesis and transport rates.

Interactions and regulation (reference wiring, genes placed by orthology):
- Cholic acid/Chenodeoxycholate/Taurocholate binds NR1H4.
- NR1H4 binds RXRA.
- NR1H4 induces expression of NR0B2, ABCB11 and ABCC2.
- NR0B2 represses expression of CYP7A1, SLCO1A2/SLCO1B3/SLCO1B1 and SLC10A1.
- NR1H4 induces expression of ABCB4 and the complex of SLC51A + SLC51B.
- SCT activates SCTR.
- SCTR activates GNAS/107126444 [GNAS].
- GNAS/107126444 [GNAS] activates ADCY1 group (ADCY1, ADCY2, ADCY3, ADCY4, ADCY5, ADCY6, ADCY7, ADCY8, ADCY9).
- ADCY1 group activates 3',5'-Cyclic AMP.
- 3',5'-Cyclic AMP activates PRKACG/PRKACA/PRKACB.
- PRKACG/PRKACA/PRKACB activates CFTR.

Genes:
- EPHX1 (101866419): epoxide hydrolase 1 [K01253; EC 3.3.2.9]
- SLCO1A2 (101925822): solute carrier organic anion transporter family member 1A2 isoform X1 [K03460]
- SLCO1B3 (102136593): solute carrier organic anion transporter family member 1B3 isoform X1 [K05043]
- SLCO1B1 (102137347): solute carrier organic anion transporter family member 1B1 [K05043]
- SLC10A1 (102138916): sodium/bile acid cotransporter [K14341]
- SLC22A7 (102117134): solute carrier family 22 member 7 isoform X1 [K08204]
- SLC22A8 (102122319): solute carrier family 22 member 8 isoform X1 [K08205]
- SLC22A1 (102116123): solute carrier family 22 member 1 isoform X1 [K08198]
- HMGCR (101926249): 3-hydroxy-3-methylglutaryl-Coenzyme A reductase [K00021; EC 1.1.1.34]
- SCARB1 (102141434): scavenger receptor class B member 1 isoform X4 [K13885]
- LDLR (102127361): low-density lipoprotein receptor isoform X1 [K12473]
- NCEH1 (101867255): neutral cholesterol ester hydrolase 1 isoform X1 [K14349; EC 3.1.1.-]
- CYP7A1 (102132452): cytochrome P450 7A1 [K00489; EC 1.14.14.23]
- NR1H4 (102143900): bile acid receptor isoform X3 [K08537]
- RXRA (102133330): retinoic acid receptor RXR-alpha isoform X1 [K08524]
- NR0B2 (102132719): nuclear receptor subfamily 0 group B member 2 [K08563]
- UGT2B4 (102121904): UDP-glucuronosyltransferase 2B4 isoform X1 [K00699; EC 2.4.1.17]
- UGT2A3 (102124844): UDP-glucuronosyltransferase 2A3 [K00699; EC 2.4.1.17]
- 102123935: UDP-glucuronosyltransferase 2B19 isoform X2 [K00699; EC 2.4.1.17]
- 102118731: UDP-glucuronosyltransferase 2A1 isoform X1 [K00699; EC 2.4.1.17]
- UGT2B20 (102128580): UDP-glucuronosyltransferase 2B20 [K00699; EC 2.4.1.17]
- 102126139: LOW QUALITY PROTEIN: UDP-glucuronosyltransferase 2B33 [K00699; EC 2.4.1.17]
- 102127013: UDP-glucuronosyltransferase 2B18 isoform X1 [K00699; EC 2.4.1.17]
- UGT1A9 (107126976): UDP glucuronosyltransferase 1 family, polypeptide A9 precursor [K00699; EC 2.4.1.17]
- UGT1A3 (107126977): UDP glucuronosyltransferase 1 family, polypeptide A3 precursor [K00699; EC 2.4.1.17]
- UGT1A8 (107126974): UDP glucuronosyltransferase 1 family, polypeptide A8 precursor [K00699; EC 2.4.1.17]
- UGT1A6 (110006326): UDP glucuronosyltransferase 1 family, polypeptide A6 precursor [K00699; EC 2.4.1.17]
- 123567991: UDP-glucuronosyltransferase 1A5-like [K00699; EC 2.4.1.17]
- 123567992: UDP-glucuronosyltransferase 1A5-like [K00699; EC 2.4.1.17]
- SULT2A1 (102130325): sulfotransferase 2A1 [K11822; EC 2.8.2.14]
- SLC27A5 (102139611): bile acyl-CoA synthetase isoform X1 [K08748; EC 6.2.1.7]
- BAAT (102132073): bile acid-CoA:amino acid N-acyltransferase [K00659; EC 2.3.1.65, 3.1.2.27, 3.1.2.2]
- CYP3A4 (102144258): cytochrome P450 3A8 [K17689; EC 1.14.13.32, 1.14.14.55, 1.14.14.56, 1.14.14.57, 1.14.14.73, 1.14.14.-]
- AQP9 (102121167): aquaporin-9 isoform X1 [K09877]
- AQP8 (102126241): aquaporin-8 [K09869]
- ABCG5 (102140793): ATP-binding cassette sub-family G member 5 isoform X1 [K05683]
- ABCG8 (102142368): ATP-binding cassette sub-family G member 8 isoform X1 [K05684]
- ABCB11 (102134182): bile salt export pump isoform X1 [K05664]
- ABCC2 (102144998): ATP-binding cassette sub-family C member 2 isoform X1 [K05666]
- ABCG2 (102140529): broad substrate specificity ATP-binding cassette transporter ABCG2 isoform X2 [K05681]
- CA2 (101866067): carbonic anhydrase 2 [K18245; EC 4.2.1.1]
- SLC4A2 (102117461): anion exchange protein 2 isoform X1 [K13855]
- ABCB1 (102145631): ATP-dependent translocase ABCB1 isoform X1 [K05658; EC 7.6.2.2]
- ABCB4 (102115339): phosphatidylcholine translocator ABCB4 isoform X1 [K05659; EC 7.6.2.2]
- SLC9A1 (101865259): sodium/hydrogen exchanger 1 isoform X1 [K05742]
- SLC4A5 (102141597): electrogenic sodium bicarbonate cotransporter 4 isoform X1 [K13857]
- ABCC3 (102140188): ATP-binding cassette sub-family C member 3 isoform X1 [K05667]
- ABCC4 (102130562): ATP-binding cassette sub-family C member 4 isoform X1 [K05673]
- SLC51A (102140325): organic solute transporter subunit alpha isoform X1 [K14360]
- SLC51B (102122048): organic solute transporter subunit beta [K14361]
- KCNN2 (102135203): small conductance calcium-activated potassium channel protein 2 isoform X1 [K04943]
- ATP1A3 (102122869): sodium/potassium-transporting ATPase subunit alpha-3 isoform X3 [K01539; EC 7.2.2.13]
- ATP1A4 (102144576): sodium/potassium-transporting ATPase subunit alpha-4 [K01539; EC 7.2.2.13]
- ATP1A2 (102145563): sodium/potassium-transporting ATPase subunit alpha-2 [K01539; EC 7.2.2.13]
- ATP1A1 (102124503): sodium/potassium-transporting ATPase subunit alpha-1 isoform X1 [K01539; EC 7.2.2.13]
- ATP1B2 (102135605): sodium/potassium-transporting ATPase subunit beta-2 isoform X2 [K01540]
- ATP1B3 (101865296): sodium/potassium-transporting ATPase subunit beta-3 isoform X2 [K01540]
- ATP1B1 (101866484): sodium/potassium-transporting ATPase subunit beta-1 [K01540]
- ATP1B4 (102119097): protein ATP1B4 isoform X1 [K01540]
- FXYD2 (102123177): sodium/potassium-transporting ATPase subunit gamma isoform X2 [K01538]
- SCT (123568828): secretin [K05263]
- SCTR (102135052): secretin receptor isoform X2 [K04588]
- GNAS (102145630): guanine nucleotide-binding protein G(s) subunit alpha isoform X15 [K04632]
- 107126444: neuroendocrine secretory protein 55 [K04632]
- ADCY1 (102147015): adenylate cyclase type 1 isoform X1 [K08041; EC 4.6.1.1]
- ADCY2 (102130114): adenylate cyclase type 2 [K08042; EC 4.6.1.1]
- ADCY3 (101925741): adenylate cyclase type 3 isoform X3 [K08043; EC 4.6.1.1]
- ADCY4 (102123837): adenylate cyclase type 4 isoform X1 [K08044; EC 4.6.1.1]
- ADCY5 (102135142): adenylate cyclase type 5 isoform X1 [K08045; EC 4.6.1.1]
- ADCY6 (102116122): adenylate cyclase type 6 [K08046; EC 4.6.1.1]
- ADCY7 (102125718): adenylate cyclase type 7 isoform X1 [K08047; EC 4.6.1.1]
- ADCY8 (102144854): adenylate cyclase type 8 isoform X1 [K08048; EC 4.6.1.1]
- ADCY9 (102135923): adenylate cyclase type 9 isoform X1 [K08049; EC 4.6.1.1]
- PRKACG (102117414): cAMP-dependent protein kinase catalytic subunit gamma [K04345; EC 2.7.11.11]
- PRKACA (102142443): cAMP-dependent protein kinase catalytic subunit alpha [K04345; EC 2.7.11.11]
- PRKACB (101926461): cAMP-dependent protein kinase catalytic subunit beta isoform X3 [K04345; EC 2.7.11.11]
- CFTR (102130331): cystic fibrosis transmembrane conductance regulator [K05031; EC 5.6.1.6]
- SLC4A4 (102136348): electrogenic sodium bicarbonate cotransporter 1 [K13575]
- AQP4 (101866200): aquaporin-4 isoform X2 [K09866]
- AQP1 (101925441): aquaporin-1 [K09864]
- SLC10A2 (102143737): ileal sodium/bile acid cotransporter [K14342]
- SLC5A1 (102120461): sodium/glucose cotransporter 1 [K14158]
- SLC9A3 (102131406): sodium/hydrogen exchanger 3 isoform X2 [K12040]
- SLC2A1 (102144217): solute carrier family 2, facilitated glucose transporter member 1 [K07299]

Compounds on the reference map, across all species:
H2O; CO2; Acetyl-CoA; 2-Oxoglutarate; D-Glucose; Glutathione; H+; Choline; Cholesterol; Potassium cation; HCO3-; Spermidine; L-Carnitine; Urate; Bilirubin; Folate; 3',5'-Cyclic AMP; Prostaglandin E2; Prostaglandin F2alpha; Cholic acid; Cl-; Cortisol; Spermine; Serotonin; Salicylate; Phospholipid; 3',5'-Cyclic GMP; Sodium cation; Carbonic acid; Aspirin; Ouabain; Etoposide; Thyroxine; Pravastatin; Glycocholate; Methotrexate; Acetylcholine; Leukotriene B4; Leukotriene C4; 6-Mercaptopurine; Triiodothyronine; Chenodeoxycholate; Cholesterol ester; Estrone 3-sulfate; 1-Methylnicotinamide; beta-D-Glucuronoside; Taurolithocholate sulfate; Dopamine; Lithocholic acid; Deoxycholic acid; Dehydroepiandrosterone sulfate; Taurocholate; Microcystin LR; Taurochenodeoxycholate; Glycochenodeoxycholate; Estradiol-17beta 3-glucuronide; Penicillin G; Thromboxane B2; Quinine; Tetracycline; Rifampicin; Acetaminophen; Aciclovir; Cefazolin; Ceftizoxime; Digoxin; Fexofenadine; Fluvastatin; Indinavir; Lamivudine; Metformin; Valacyclovir; Valproic acid; Vinblastine; Zalcitabine; Zidovudine; Ritonavir; Paclitaxel; Tetraethylammonium; 5-FU; Levofloxacin; Cerivastatin; Estradiol-17beta 3-sulfate; Phalloidin; Ochratoxin A; Topotecan; Docetaxel anhydrous; Glucuronosyletoposide; Adefovir; 1-Methyl-4-phenylpyridinium; Sulfobromophthalein; BQ 123; Cephaloridine; Saquinavir mesylate; Cholecystokinin-8; Morphine-6-glucuronide; Morphine-3-glucuronide

Related pathways:
- Primary bile acid biosynthesis; Endocytosis; Tight junction; Fat digestion and absorption

References:
- Meier PJ and Stieger B. Bile salt transporters. Annu Rev Physiol 64:635-61 (2002) doi:10.1146/annurev.physiol.64.082201.100300
- Kullak-Ublick GA et al. Hepatobiliary transport. J Hepatol 32:3-18 (2000) doi:10.1016/S0168-8278(00)80411-0
- Kosters A and Karpen SJ. Bile acid transporters in health and disease. Xenobiotica 38:1043-71 (2008) doi:10.1080/00498250802040584
- Anwer MS. Cellular regulation of hepatic bile acid transport in health and cholestasis. Hepatology 39:581-90 (2004) doi:10.1002/hep.20090
- Alrefai WA and Gill RK. Bile acid transporters: structure, function, regulation and pathophysiological implications. Pharm Res 24:1803-23 (2007) doi:10.1007/s11095-007-9289-1
- Trauner M and Boyer JL. Bile salt transporters: molecular characterization, function, and regulation. Physiol Rev 83:633-71 (2003) doi:10.1152/physrev.00027.2002
- Klaassen CD and Aleksunes LM. Xenobiotic, bile acid, and cholesterol transporters: function and regulation. Pharmacol Rev 62:1-96 (2010) doi:10.1124/pr.109.002014
- Trauner M et al. Molecular regulation of hepatobiliary transport systems: clinical implications for understanding and treating cholestasis. J Clin Gastroenterol 39:S111-24 (2005) doi:10.1097/01.mcg.0000155551.37266.26
- Arrese M and Trauner M. Molecular aspects of bile formation and cholestasis. Trends Mol Med 9:558-64 (2003) doi:10.1016/j.molmed.2003.10.002
- Esteller A. Physiology of bile secretion. World J Gastroenterol 14:5641-9 (2008) doi:10.3748/wjg.14.5641
- Takikawa H. Hepatobiliary transport of bile acids and organic anions. J Hepatobiliary Pancreat Surg 9:443-7 (2002) doi:10.1007/s005340200055
- St-Pierre MV et al. Transport of bile acids in hepatic and non-hepatic tissues. J Exp Biol 204:1673-86 (2001)
- Thomas C et al. Targeting bile-acid signalling for metabolic diseases. Nat Rev Drug Discov 7:678-93 (2008) doi:10.1038/nrd2619
- Pauli-Magnus C et al. Enterohepatic transport of bile salts and genetics of cholestasis. J Hepatol 43:342-57 (2005) doi:10.1016/j.jhep.2005.03.017
- Pellicoro A and Faber KN. Review article: The function and regulation of proteins involved in bile salt biosynthesis and transport. Aliment Pharmacol Ther 26 Suppl 2:149-60 (2007) doi:10.1111/j.1365-2036.2007.03522.x
- Jonker JW et al. Hepatobiliary ABC transporters: physiology, regulation and implications for disease. Front Biosci 14:4904-20 (2009) doi:10.2741/3576
- Modica S et al. Master regulation of bile acid and xenobiotic metabolism via the FXR, PXR and CAR trio. Front Biosci 14:4719-45 (2009) doi:10.2741/3563
- Cai SY and Boyer JL. FXR: a target for cholestatic syndromes? Expert Opin Ther Targets 10:409-21 (2006) doi:10.1517/14728222.10.3.409
- Ballatori N et al. OST alpha-OST beta: a key membrane transporter of bile acids and conjugated steroids. Front Biosci 14:2829-44 (2009) doi:10.2741/3416
- Roma MG et al. Hepatocellular transport in acquired cholestasis: new insights into functional, regulatory and therapeutic aspects. Clin Sci (Lond) 114:567-88 (2008) doi:10.1042/CS20070227
- Arrese M et al. Molecular pathogenesis of intrahepatic cholestasis of pregnancy. Expert Rev Mol Med 10:e9 (2008) doi:10.1017/S1462399408000628
